# Linoleic acid metabolism - Ammodytes marinus (lesser sand-eel)
KEGG pathway ammm00591
Organism: Ammodytes marinus (lesser sand-eel)
Derived from the reference map by orthology, which does not show that the pathway is active here.
Only part of this genome's gene assignments is listed here.
Class: Metabolism > Lipid metabolism

Reactions:
Phosphatidylcholine => Linoleate. Phosphatidylcholine + H2O <=> 1-Acyl-sn-glycero-3-phosphocholine + Linoleate (R07064, EC 3.1.1.4). Catalysed by secretory phospholipase A2: LOC307251362 (307251362), pla2g12a (307251784), pla2g10 (307262451); cytosolic phospholipase A2: LOC307254083 (307254083); calcium-independent phospholipase A2: pla2g6 (307251630).
